Tetrahydrofolate interconversion in Alsobacter soli

Class: One-carbon metabolism. Proteins placed by automatic annotation (unreviewed entries).

Member: glycine hydroxymethyltransferase (EC 2.1.2.1); D-alanine 2-hydroxymethyltransferase (EC 2.1.2.7). Genes: glyA (SLNSH_03920, A0A2T1HXU3)
  (6R)-5,10-methylene-5,6,7,8-tetrahydrofolate + glycine + H2O = (6S)-5,6,7,8-tetrahydrofolate + L-serine [RHEA:15481]
  (6R)-5,10-methylene-5,6,7,8-tetrahydrofolate + D-alanine + H2O = 2-methylserine + (6S)-5,6,7,8-tetrahydrofolate [RHEA:10064]
Member: methylenetetrahydrofolate reductase (NADH) (EC 1.5.1.54); methylenetetrahydrofolate reductase [NAD(P)H] (EC 1.5.1.20). Genes: metF (SLNSH_09595, A0A2T1HTY4), SLNSH_00655 (A0A2T1HZP4)
  (6S)-5-methyl-5,6,7,8-tetrahydrofolate + NAD(+) = (6R)-5,10-methylene-5,6,7,8-tetrahydrofolate + NADH + H(+) [RHEA:19821]
Member: formate--tetrahydrofolate ligase (EC 6.3.4.3). Genes: fhs (SLNSH_00535, A0A2T1HZK1)
  (6S)-5,6,7,8-tetrahydrofolate + formate + ATP = (6R)-10-formyltetrahydrofolate + ADP + phosphate [RHEA:20221]
Member: methylenetetrahydrofolate dehydrogenase (NADP(+)) (EC 1.5.1.5); methenyltetrahydrofolate cyclohydrolase (EC 3.5.4.9). Genes: folD (SLNSH_23920, A0A2T1HLD6)
  (6R)-5,10-methylene-5,6,7,8-tetrahydrofolate + NADP(+) = (6R)-5,10-methenyltetrahydrofolate + NADPH [RHEA:22812]
  (6R)-5,10-methenyltetrahydrofolate + H2O = (6R)-10-formyltetrahydrofolate + H(+) [RHEA:23700]
